# Cutin, suberine and wax biosynthesis - Acinetobacter nosocomialis
KEGG pathway ano00073
Organism: Acinetobacter nosocomialis (Prokaryotes > Bacteria > other Gammaproteobacteria > Acinetobacter)
Genes are placed on KEGG's reference pathway by orthology. The organism may not use every step.
Class: Metabolism > Lipid metabolism

## Reactions
* Long-chain acyl-CoA => Long-chain aldehyde. Long-chain aldehyde + CoA + NADP+ <=> Long-chain acyl-CoA + NADPH + H+ (R02620, EC 1.2.1.-). Catalysed by fatty acyl-CoA reductase: RR32_01400.
* Long-chain acyl-CoA + Primary alcohol => Wax ester. Long-chain acyl-CoA + Long-chain alcohol <=> CoA + Wax ester (R13459, EC 2.3.1.75). Catalysed by wax synthase / diacylglycerol O-acyltransferase: RR32_03515.
